Alpha-ribazole biosynthesis in Planctopirus ephydatiae

Class: Nucleoside biosynthesis. Proteins placed by automatic annotation (unreviewed entries).

Sub-pathway: alpha-ribazole from 5,6-dimethylbenzimidazole
Step 1 of 2: nicotinate-nucleotide--dimethylbenzimidazole phosphoribosyltransferase (EC 2.4.2.21). Genes: cobT (Spb1_17470, A0A518GMR8)
  5,6-dimethylbenzimidazole + nicotinate beta-D-ribonucleotide = alpha-ribazole 5'-phosphate + nicotinate + H(+) [RHEA:11196]
